A KEGG organism pathway
Organism: Sutterella faecalis (Prokaryotes > Bacteria > Betaproteobacteria > Sutterella)
Derived from the reference map by orthology, which does not show that the pathway is active here.

## Genes
- cysE (FG381_10910): serine O-acetyltransferase [K00640; EC 2.3.1.30]

Name of this pathway: Exopolysaccharide biosynthesis - Sutterella faecalis
KEGG pathway sutk00543
Class: Metabolism > Glycan biosynthesis and metabolism
